FAD biosynthesis in Limisphaera ngatamarikiensis

Class: Cofactor biosynthesis. Proteins placed by automatic annotation (unreviewed entries).

Sub-pathway: FAD from FMN
Step 1 of 1: FAD synthase (EC 2.7.7.2); riboflavin kinase (EC 2.7.1.26). Genes: G4L39_02425 (A0A6M1RU11)
  FMN + ATP + H(+) = FAD + diphosphate [RHEA:17237]
  riboflavin + ATP = FMN + ADP + H(+) [RHEA:14357]
